Organism: Avicennia marina
Source: MapMan bin assignment (PLAZA 5.0)

Nuclear-encoded organellar (3):
MSTRG.19661, MSTRG.3378, MSTRG.7722

Plastid-encoded (PEP) complex (29):
MSTRG.10300 MSTRG.11291 MSTRG.11748 MSTRG.12280 MSTRG.13839 MSTRG.16268 MSTRG.16269 MSTRG.16982 MSTRG.1782 MSTRG.18495 MSTRG.18594 MSTRG.21220 MSTRG.22398 MSTRG.22763 MSTRG.23079 MSTRG.2381 MSTRG.26723 MSTRG.26792 MSTRG.27429 MSTRG.30 MSTRG.5609 MSTRG.5725 MSTRG.622 MSTRG.7516 MSTRG.770
MSTRG.7888 MSTRG.8644 MSTRG.8858 MSTRG.9823

MapMan bin: RNA biosynthesis > organelle machinery > RNA polymerase activities
Identifier: 15.6.1
Parent bin: RNA biosynthesis > organelle machinery
Child terms with annotated genes: RNA biosynthesis > organelle machinery > RNA polymerase activities > nuclear-encoded organellar RNA polymerase (NEP) (3); RNA biosynthesis > organelle machinery > RNA polymerase activities > plastid-encoded RNA polymerase (PEP) complex (29)
